Pathway: Fatty acid biosynthesis - Thermosipho ferrireducens
KEGG pathway tfe00061
Organism: Thermosipho ferrireducens (Prokaryotes > Bacteria > Thermotogota > Thermosipho)
Derived from the reference map by orthology, which does not show that the pathway is active here.
Class: Metabolism > Lipid metabolism

Fatty acid biosynthesis, elongation (module M00083, complete in this genome)
1) Acetyl-[acyl-carrier protein] + Malonyl-[acyl-carrier protein] => Acetoacetyl-[acp]. Acetyl-[acyl-carrier protein] + Malonyl-[acyl-carrier protein] <=> Acetoacetyl-[acp] + CO2 + Acyl-carrier protein (R04355, EC 2.3.1.179). Catalysed by 3-oxoacyl-[acyl-carrier-protein] synthase II: fabF (JYK00_06965).
2) Acetoacetyl-[acp] <=> (3R)-3-Hydroxybutanoyl-[acyl-carrier protein]. (3R)-3-Hydroxybutanoyl-[acyl-carrier protein] + NADP+ <=> Acetoacetyl-[acp] + NADPH + H+ (R04533, EC 1.1.1.100). Catalysed by 3-oxoacyl-[acyl-carrier protein] reductase: fabG (JYK00_06770).
3) (3R)-3-Hydroxybutanoyl-[acyl-carrier protein] <=> But-2-enoyl-[acyl-carrier protein]. (3R)-3-Hydroxybutanoyl-[acyl-carrier protein] <=> But-2-enoyl-[acyl-carrier protein] + H2O (R04428, EC 4.2.1.59). Catalysed by 3-hydroxyacyl-[acyl-carrier-protein] dehydratase: fabZ (JYK00_06960).
4) But-2-enoyl-[acyl-carrier protein] <=> Butyryl-[acp]. Butyryl-[acp] + NAD+ <=> But-2-enoyl-[acyl-carrier protein] + NADH + H+ (R04429, EC 1.3.1.9). Catalysed by enoyl-[acyl-carrier protein] reductase II: fabK (JYK00_06955).
5) Butyryl-[acp] + Malonyl-[acyl-carrier protein] => 3-Oxohexanoyl-[acp]. Butyryl-[acp] + Malonyl-[acyl-carrier protein] <=> 3-Oxohexanoyl-[acp] + CO2 + Acyl-carrier protein (R04952, EC 2.3.1.179). Catalysed by 3-oxoacyl-[acyl-carrier-protein] synthase II: fabF.
6) 3-Oxohexanoyl-[acp] <=> (3R)-3-Hydroxyhexanoyl-[acyl-carrier protein]. (3R)-3-Hydroxyhexanoyl-[acyl-carrier protein] + NADP+ <=> 3-Oxohexanoyl-[acp] + NADPH + H+ (R04953, EC 1.1.1.100). Catalysed by 3-oxoacyl-[acyl-carrier protein] reductase: fabG.
7) (3R)-3-Hydroxyhexanoyl-[acyl-carrier protein] <=> trans-Hex-2-enoyl-[acp]. (3R)-3-Hydroxyhexanoyl-[acyl-carrier protein] <=> trans-Hex-2-enoyl-[acp] + H2O (R04954, EC 4.2.1.59). Catalysed by 3-hydroxyacyl-[acyl-carrier-protein] dehydratase: fabZ.
8) trans-Hex-2-enoyl-[acp] <=> Hexanoyl-[acp]. Hexanoyl-[acp] + NAD+ <=> trans-Hex-2-enoyl-[acp] + NADH + H+ (R04955, EC 1.3.1.9). Catalysed by enoyl-[acyl-carrier protein] reductase II: fabK.
9) Hexanoyl-[acp] + Malonyl-[acyl-carrier protein] => 3-Oxooctanoyl-[acp]. Hexanoyl-[acp] + Malonyl-[acyl-carrier protein] <=> 3-Oxooctanoyl-[acp] + CO2 + Acyl-carrier protein (R04957, EC 2.3.1.179). Catalysed by 3-oxoacyl-[acyl-carrier-protein] synthase II: fabF.
10) 3-Oxooctanoyl-[acp] <=> (3R)-3-Hydroxyoctanoyl-[acyl-carrier protein]. (3R)-3-Hydroxyoctanoyl-[acyl-carrier protein] + NADP+ <=> 3-Oxooctanoyl-[acp] + NADPH + H+ (R04536, EC 1.1.1.100). Catalysed by 3-oxoacyl-[acyl-carrier protein] reductase: fabG.
11) (3R)-3-Hydroxyoctanoyl-[acyl-carrier protein] <=> trans-Oct-2-enoyl-[acp]. (3R)-3-Hydroxyoctanoyl-[acyl-carrier protein] <=> trans-Oct-2-enoyl-[acp] + H2O (R04537, EC 4.2.1.59). Catalysed by 3-hydroxyacyl-[acyl-carrier-protein] dehydratase: fabZ.
12) trans-Oct-2-enoyl-[acp] <=> Octanoyl-[acp]. Octanoyl-[acp] + NAD+ <=> trans-Oct-2-enoyl-[acp] + NADH + H+ (R04958, EC 1.3.1.9). Catalysed by enoyl-[acyl-carrier protein] reductase II: fabK.
13) Octanoyl-[acp] + Malonyl-[acyl-carrier protein] => 3-Oxodecanoyl-[acp]. Octanoyl-[acp] + Malonyl-[acyl-carrier protein] <=> 3-Oxodecanoyl-[acp] + CO2 + Acyl-carrier protein (R04960, EC 2.3.1.179). Catalysed by 3-oxoacyl-[acyl-carrier-protein] synthase II: fabF.
14) 3-Oxodecanoyl-[acp] <=> (3R)-3-Hydroxydecanoyl-[acyl-carrier protein]. (3R)-3-Hydroxydecanoyl-[acyl-carrier protein] + NADP+ <=> 3-Oxodecanoyl-[acp] + NADPH (R04534, EC 1.1.1.100). Catalysed by 3-oxoacyl-[acyl-carrier protein] reductase: fabG.
15) (3R)-3-Hydroxydecanoyl-[acyl-carrier protein] <=> trans-Dec-2-enoyl-[acp]. (3R)-3-Hydroxydecanoyl-[acyl-carrier protein] <=> trans-Dec-2-enoyl-[acp] + H2O (R04535, EC 4.2.1.59). Catalysed by 3-hydroxyacyl-[acyl-carrier-protein] dehydratase: fabZ.
16) trans-Dec-2-enoyl-[acp] <=> Decanoyl-[acp]. Decanoyl-[acp] + NAD+ <=> trans-Dec-2-enoyl-[acp] + NADH + H+ (R04961, EC 1.3.1.9). Catalysed by enoyl-[acyl-carrier protein] reductase II: fabK.
17) Decanoyl-[acp] + Malonyl-[acyl-carrier protein] => 3-Oxododecanoyl-[acp]. Decanoyl-[acp] + Malonyl-[acyl-carrier protein] <=> 3-Oxododecanoyl-[acp] + CO2 + Acyl-carrier protein (R04963, EC 2.3.1.179). Catalysed by 3-oxoacyl-[acyl-carrier-protein] synthase II: fabF.
18) 3-Oxododecanoyl-[acp] <=> (3R)-3-Hydroxydodecanoyl-[acyl-carrier protein]. (3R)-3-Hydroxydodecanoyl-[acyl-carrier protein] + NADP+ <=> 3-Oxododecanoyl-[acp] + NADPH + H+ (R04964, EC 1.1.1.100). Catalysed by 3-oxoacyl-[acyl-carrier protein] reductase: fabG.
19) (3R)-3-Hydroxydodecanoyl-[acyl-carrier protein] <=> trans-Dodec-2-enoyl-[acp]. (3R)-3-Hydroxydodecanoyl-[acyl-carrier protein] <=> trans-Dodec-2-enoyl-[acp] + H2O (R04965, EC 4.2.1.59). Catalysed by 3-hydroxyacyl-[acyl-carrier-protein] dehydratase: fabZ.
20) trans-Dodec-2-enoyl-[acp] <=> Dodecanoyl-[acyl-carrier protein]. Dodecanoyl-[acyl-carrier protein] + NAD+ <=> trans-Dodec-2-enoyl-[acp] + NADH + H+ (R04724, EC 1.3.1.9). Catalysed by enoyl-[acyl-carrier protein] reductase II: fabK.
21) Dodecanoyl-[acyl-carrier protein] + Malonyl-[acyl-carrier protein] => 3-Oxotetradecanoyl-[acp]. Dodecanoyl-[acyl-carrier protein] + Malonyl-[acyl-carrier protein] <=> 3-Oxotetradecanoyl-[acp] + CO2 + Acyl-carrier protein (R04726, EC 2.3.1.179). Catalysed by 3-oxoacyl-[acyl-carrier-protein] synthase II: fabF.
22) 3-Oxotetradecanoyl-[acp] <=> (3R)-3-Hydroxytetradecanoyl-[acyl-carrier protein]. (3R)-3-Hydroxytetradecanoyl-[acyl-carrier protein] + NADP+ <=> 3-Oxotetradecanoyl-[acp] + NADPH + H+ (R04566, EC 1.1.1.100). Catalysed by 3-oxoacyl-[acyl-carrier protein] reductase: fabG.
23) (3R)-3-Hydroxytetradecanoyl-[acyl-carrier protein] <=> trans-Tetradec-2-enoyl-[acp]. (3R)-3-Hydroxytetradecanoyl-[acyl-carrier protein] <=> trans-Tetradec-2-enoyl-[acp] + H2O (R04568, EC 4.2.1.59). Catalysed by 3-hydroxyacyl-[acyl-carrier-protein] dehydratase: fabZ.
24) trans-Tetradec-2-enoyl-[acp] <=> Tetradecanoyl-[acp]. Tetradecanoyl-[acp] + NAD+ <=> trans-Tetradec-2-enoyl-[acp] + NADH + H+ (R04966, EC 1.3.1.9). Catalysed by enoyl-[acyl-carrier protein] reductase II: fabK.
25) Tetradecanoyl-[acp] + Malonyl-[acyl-carrier protein] => 3-Oxohexadecanoyl-[acp]. Tetradecanoyl-[acp] + Malonyl-[acyl-carrier protein] <=> 3-Oxohexadecanoyl-[acp] + CO2 + Acyl-carrier protein (R04968, EC 2.3.1.179). Catalysed by 3-oxoacyl-[acyl-carrier-protein] synthase II: fabF.
26) 3-Oxohexadecanoyl-[acp] <=> (3R)-3-Hydroxypalmitoyl-[acyl-carrier protein]. (3R)-3-Hydroxypalmitoyl-[acyl-carrier protein] + NADP+ <=> 3-Oxohexadecanoyl-[acp] + NADPH + H+ (R04543, EC 1.1.1.100). Catalysed by 3-oxoacyl-[acyl-carrier protein] reductase: fabG.
27) (3R)-3-Hydroxypalmitoyl-[acyl-carrier protein] <=> trans-Hexadec-2-enoyl-[acp]. (3R)-3-Hydroxypalmitoyl-[acyl-carrier protein] <=> trans-Hexadec-2-enoyl-[acp] + H2O (R04544, EC 4.2.1.59). Catalysed by 3-hydroxyacyl-[acyl-carrier-protein] dehydratase: fabZ.
28) trans-Hexadec-2-enoyl-[acp] <=> Hexadecanoyl-[acp]. Hexadecanoyl-[acp] + NAD+ <=> trans-Hexadec-2-enoyl-[acp] + NADH + H+ (R04969, EC 1.3.1.9). Catalysed by enoyl-[acyl-carrier protein] reductase II: fabK.

Fatty acid biosynthesis, initiation (module M00082, partly present)
1) Acetyl-CoA <=> Malonyl-CoA. Reaction R00742. No gene is listed for this step.
2) Malonyl-CoA => Malonyl-[acyl-carrier protein]. Malonyl-CoA + Acyl-carrier protein <=> CoA + Malonyl-[acyl-carrier protein] (R01626, EC 2.3.1.39). Catalysed by [acyl-carrier-protein] S-malonyltransferase: fabD (JYK00_06945).
3) From the substrate of step 1: Acetyl-CoA => Acetyl-[acyl-carrier protein]. Reaction R01624. No gene is listed for this step.
4) Acetyl-[acyl-carrier protein] + Malonyl-[acyl-carrier protein] => Acetoacetyl-[acp]. Reaction R04355 (fabF), as in step 1 of module M00083.
* Alternative to steps 3-4: Acetyl-CoA + Malonyl-[acyl-carrier protein] => Acetoacetyl-[acp]. Acetyl-CoA + Malonyl-[acyl-carrier protein] <=> Acetoacetyl-[acp] + CoA + CO2 (R10707, EC 2.3.1.180). Catalysed by 3-oxoacyl-[acyl-carrier-protein] synthase III: JYK00_06750.

Further reactions
* Acyl-[acyl-carrier protein] + Malonyl-[acyl-carrier protein] => 3-Oxoacyl-[acyl-carrier protein]. Acyl-[acyl-carrier protein] + Malonyl-[acyl-carrier protein] <=> 3-Oxoacyl-[acyl-carrier protein] + CO2 + Acyl-carrier protein (R02768, EC 2.3.1.179). Catalysed by 3-oxoacyl-[acyl-carrier-protein] synthase II: fabF.
* 3-Oxoacyl-[acyl-carrier protein] <=> (3R)-3-Hydroxyacyl-[acyl-carrier protein]. (3R)-3-Hydroxyacyl-[acyl-carrier protein] + NADP+ <=> 3-Oxoacyl-[acyl-carrier protein] + NADPH + H+ (R02767, EC 1.1.1.100). Catalysed by 3-oxoacyl-[acyl-carrier protein] reductase: fabG.
* (3R)-3-Hydroxyacyl-[acyl-carrier protein] <=> trans-2,3-Dehydroacyl-[acyl-carrier protein]. (3R)-3-Hydroxyacyl-[acyl-carrier protein] <=> trans-2,3-Dehydroacyl-[acyl-carrier protein] + H2O (R10208, EC 4.2.1.59). Catalysed by 3-hydroxyacyl-[acyl-carrier-protein] dehydratase: fabZ.
* trans-2,3-Dehydroacyl-[acyl-carrier protein] <=> Acyl-[acyl-carrier protein]. Acyl-[acyl-carrier protein] + NAD+ <=> trans-2,3-Dehydroacyl-[acyl-carrier protein] + NADH + H+ (R01403, EC 1.3.1.9). Catalysed by enoyl-[acyl-carrier protein] reductase II: fabK.
* Hexadecanoyl-[acp] + Malonyl-[acyl-carrier protein] => 3-Oxostearoyl-[acp]. Hexadecanoyl-[acp] + Malonyl-[acyl-carrier protein] <=> 3-Oxostearoyl-[acp] + Acyl-carrier protein + CO2 (R07762, EC 2.3.1.179). Catalysed by 3-oxoacyl-[acyl-carrier-protein] synthase II: fabF.
* 3-Oxostearoyl-[acp] <=> (3R)-3-Hydroxyoctadecanoyl-[acyl-carrier protein]. 3-Oxostearoyl-[acp] + NADPH + H+ <=> (3R)-3-Hydroxyoctadecanoyl-[acyl-carrier protein] + NADP+ (R07763, EC 1.1.1.100). Catalysed by 3-oxoacyl-[acyl-carrier protein] reductase: fabG.
* (3R)-3-Hydroxyoctadecanoyl-[acyl-carrier protein] <=> (2E)-Octadecenoyl-[acp]. (3R)-3-Hydroxyoctadecanoyl-[acyl-carrier protein] <=> (2E)-Octadecenoyl-[acp] + H2O (R07764, EC 2.3.1.-, 4.2.1.-). Catalysed by 3-hydroxyacyl-[acyl-carrier-protein] dehydratase: fabZ.
* (2E)-Octadecenoyl-[acp] <=> Octadecanoyl-[acyl-carrier protein]. (2E)-Octadecenoyl-[acp] + NADH + H+ <=> Octadecanoyl-[acyl-carrier protein] + NAD+ (R07765, EC 1.3.1.9). Catalysed by enoyl-[acyl-carrier protein] reductase II: fabK.

Other genes on the map
* JYK00_08800: acyl carrier protein [K02078]
* acpP (JYK00_00730): acyl carrier protein [K02078]

Modules complete in this genome
* Fatty acid biosynthesis, elongation (M00083)
